Prephenate biosynthesis in Thermacetogenium phaeum DSM 12270

Class: Metabolic intermediate biosynthesis. Proteins placed by automatic annotation (unreviewed entries).

Sub-pathway: prephenate from chorismate
Step 1 of 1: chorismate mutase (EC 5.4.99.5). Genes: aroH (Tph_c15750, K4LIL4)
  chorismate = prephenate [RHEA:13897]
